Organism: Antarctobacter heliothermus. Proteins placed by automatic annotation (unreviewed entries).

Sub-pathway: (R)-lactate from methylglyoxal
Step 2 of 2: hydroxyacylglutathione hydrolase (EC 3.1.2.6). Genes: gloB (ANTHELSMS3_00503, A0A222DZ86)
  an S-(2-hydroxyacyl)glutathione + H2O = a 2-hydroxy carboxylate + glutathione + H(+) [RHEA:21864]

Pathway: methylglyoxal degradation (secondary metabolite metabolism) in Antarctobacter heliothermus.
